# Protein biosynthesis > aminoacyl-tRNA synthetase activities > isoleucine-tRNA ligase

Organism: Selaginella moellendorffii
Source: MapMan bin assignment (PLAZA 5.0)

Genes assigned to this bin (3):
- SMO230G0004
- SMO367G0518
- SMO200G0022

Identifier: 17.2.11
Parent bin: Protein biosynthesis > aminoacyl-tRNA synthetase activities
